Pathway: Pantothenate and CoA biosynthesis - Leptotrichia wadei
KEGG pathway lwd00770
Organism: Leptotrichia wadei (Prokaryotes > Bacteria > Fusobacteriota > Leptotrichia)
Genes are placed on KEGG's reference pathway by orthology. The organism may not use every step.
Only part of this genome's gene assignments is listed here.
Class: Metabolism > Metabolism of cofactors and vitamins

## Coenzyme A biosynthesis, pantothenate => CoA (module M00120, complete in this genome)
Step 1: Pantothenate => D-4'-Phosphopantothenate. ATP + Pantothenate <=> ADP + D-4'-Phosphopantothenate (R03018, EC 2.7.1.33). Catalysed by type III pantothenate kinase: JCM16777_0911.
Step 2: D-4'-Phosphopantothenate => (R)-4'-Phosphopantothenoyl-L-cysteine. CTP + D-4'-Phosphopantothenate + L-Cysteine <=> CMP + Diphosphate + (R)-4'-Phosphopantothenoyl-L-cysteine (R04231, EC 6.3.2.5). Catalysed by phosphopantothenoylcysteine decarboxylase / phosphopantothenate---cysteine ligase: JCM16777_1774.
Step 3: (R)-4'-Phosphopantothenoyl-L-cysteine => Pantetheine 4'-phosphate. (R)-4'-Phosphopantothenoyl-L-cysteine <=> Pantetheine 4'-phosphate + CO2 (R03269, EC 4.1.1.36). Catalysed by phosphopantothenoylcysteine decarboxylase / phosphopantothenate---cysteine ligase: JCM16777_1774.
Step 4: Pantetheine 4'-phosphate <=> Dephospho-CoA. ATP + Pantetheine 4'-phosphate <=> Diphosphate + Dephospho-CoA (R03035, EC 2.7.7.3). Catalysed by pantetheine-phosphate adenylyltransferase: coaD (JCM16777_1115).
Step 5: Dephospho-CoA => CoA. ATP + Dephospho-CoA <=> ADP + CoA (R00130, EC 2.7.1.24). Catalysed by dephospho-CoA kinase: coaE (JCM16777_1529).

## Further reactions
  L-Valine <=> 3-Methyl-2-oxobutanoic acid. L-Valine + 2-Oxoglutarate <=> 3-Methyl-2-oxobutanoic acid + L-Glutamate (R01214, EC 2.6.1.42). Catalysed by branched-chain amino acid aminotransferase: JCM16777_0377.
  CoA + Apo-[acyl-carrier protein] => Acyl-carrier protein + Adenosine 3',5'-bisphosphate. CoA + Apo-[acyl-carrier protein] <=> Adenosine 3',5'-bisphosphate + Acyl-carrier protein (R01625, EC 2.7.8.7). Catalysed by holo-[acyl-carrier protein] synthase: acpS (JCM16777_1881).
  Acyl-carrier protein => Pantetheine 4'-phosphate + Apo-[acyl-carrier protein]. Acyl-carrier protein + H2O <=> Pantetheine 4'-phosphate + Apo-[acyl-carrier protein] (R01623, EC 3.1.4.14). Catalysed by acyl carrier protein phosphodiesterase: JCM16777_1912.
  Pyruvate => (S)-2-Acetolactate. (S)-2-Acetolactate + CO2 <=> 2 Pyruvate (R00226, EC 2.2.1.6). Catalysed by acetolactate synthase I/II/III large subunit: JCM16777_0490; acetolactate synthase I/III small subunit: JCM16777_0491.
  (S)-2-Acetolactate => (R)-2,3-Dihydroxy-3-methylbutanoate. (R)-2,3-Dihydroxy-3-methylbutanoate + NADP+ <=> (S)-2-Acetolactate + NADPH + H+ (R04439, EC 1.1.1.86). Catalysed by ketol-acid reductoisomerase: ilvC (JCM16777_1697).
  (R)-2,3-Dihydroxy-3-methylbutanoate => 3-Methyl-2-oxobutanoic acid. (R)-2,3-Dihydroxy-3-methylbutanoate <=> 3-Methyl-2-oxobutanoic acid + H2O (R04441, EC 4.2.1.9). Catalysed by dihydroxy-acid dehydratase: JCM16777_0487.
  Pantetheine => Pantetheine 4'-phosphate. ATP + Pantetheine <=> ADP + Pantetheine 4'-phosphate (R02971, EC 2.7.1.33). Catalysed by type III pantothenate kinase: JCM16777_0911.
  N-((R)-Pantothenoyl)-L-cysteine => (R)-4'-Phosphopantothenoyl-L-cysteine. ATP + N-((R)-Pantothenoyl)-L-cysteine <=> ADP + (R)-4'-Phosphopantothenoyl-L-cysteine (R04391, EC 2.7.1.33). Catalysed by type III pantothenate kinase: JCM16777_0911.

## Modules complete in this genome
  Valine/isoleucine biosynthesis, pyruvate => valine / 2-oxobutanoate => isoleucine (M00019)
  Coenzyme A biosynthesis, pantothenate => CoA (M00120)
